Serpinb1a
Organism: Mus musculus (translated from human by orthology)
Evidence: text mining, prediction, high-throughput screens or automatic expansion of pathway diagrams; not curated as such by hand
Identifier: Q9D154
Protein name: Leukocyte elastase inhibitor A

Text-mined or predicted regulation:
1. Nfkbib (NF-kappa-B inhibitor beta) induces transcription of Serpinb1a [ExTRI; PMID 15517870]
2. Transcription factors without a cited paper, each regulates transcription of Serpinb1a: Cebpa, Ctcf, Esr1, Fos, Foxa1, Gata2, Sox2, Tal1, Tfap2c [PAZAR, DoRothEA confidence D]; Deaf1, Mbd1, Nr1h2, Tcf4, Tgif2, Zhx2 [ReMap, DoRothEA confidence D]; Egr1, Hnf4a [ENCODE-proximal, PAZAR, DoRothEA confidence D]; Runx1, Stat1 [ARACNe-GTEx, PAZAR, DoRothEA confidence D]